(R)-pantothenate biosynthesis in Malassezia restricta CBS 7877

Class: Cofactor biosynthesis. Proteins placed by automatic annotation (unreviewed entries).

Sub-pathway: (R)-pantoate from 3-methyl-2-oxobutanoate
Step 1 of 2: 3-methyl-2-oxobutanoate hydroxymethyltransferase (EC 2.1.2.11). Genes: panB (DNF11_2996, A0A3G2S7W1)
  (6R)-5,10-methylene-5,6,7,8-tetrahydrofolate + 3-methyl-2-oxobutanoate + H2O = 2-dehydropantoate + (6S)-5,6,7,8-tetrahydrofolate [RHEA:11824]

Sub-pathway: (R)-pantothenate from (R)-pantoate and beta-alanine
Step 1 of 1: pantoate--beta-alanine ligase (AMP-forming) (EC 6.3.2.1). Genes: PAN6 (DNF11_2497, A0A3G2SB66)
  (R)-pantoate + beta-alanine + ATP = (R)-pantothenate + AMP + diphosphate + H(+) [RHEA:10912]
